Organism: Populus trichocarpa
Source: MapMan bin assignment (PLAZA 5.0)

Genes assigned to this bin (5):
- LOC7468614 (40S ribosomal protein S29)
- LOC7497336 (40S ribosomal protein S29)
- LOC7477405 (40S ribosomal protein S29)
- LOC18096278 (40S ribosomal protein S29)
- LOC7478649 (40S ribosomal protein S29)

MapMan bin: Protein biosynthesis > ribosome biogenesis > small ribosomal subunit (SSU) > SSU proteome > component RPS29
Identifier: 17.1.3.1.31
Parent bin: Protein biosynthesis > ribosome biogenesis > small ribosomal subunit (SSU) > SSU proteome
